Pyrimidine metabolism - Saccharothrix syringae
KEGG pathway ssyi00240
Organism: Saccharothrix syringae (Prokaryotes > Bacteria > Actinomycetota > Saccharothrix)
Genes are placed on KEGG's reference pathway by orthology. The organism may not use every step.
Class: Metabolism > Nucleotide metabolism

Pyrimidine ribonucleotide biosynthesis, UMP => UDP/UTP,CDP/CTP (module M00052, complete in this genome):
(1) UMP <=> UDP. ATP + UMP <=> ADP + UDP (R00158, EC 2.7.4.22). Catalysed by uridylate kinase: EKG83_39630.
(2) UDP <=> UTP. ATP + UDP <=> ADP + UTP (R00156, EC 2.7.4.6). Catalysed by nucleoside-diphosphate kinase: EKG83_06890.
(3) UTP => CTP. ATP + UTP + Ammonia <=> ADP + Orthophosphate + CTP (R00571, EC 6.3.4.2). Catalysed by CTP synthase: EKG83_37275. Alternatively: ATP + UTP + L-Glutamine + H2O <=> ADP + Orthophosphate + CTP + L-Glutamate (R00573, EC 6.3.4.2). Catalysed by CTP synthase: EKG83_37275.
(4) CTP <=> CDP. ATP + CDP <=> ADP + CTP (R00570, EC 2.7.4.6). Catalysed by nucleoside-diphosphate kinase: EKG83_06890.

De novo pyrimidine biosynthesis, glutamine (+ PRPP) => UMP (module M00051, partly present):
(1) L-Glutamine => Carbamoyl phosphate. 2 ATP + L-Glutamine + HCO3- + H2O <=> 2 ADP + Orthophosphate + L-Glutamate + Carbamoyl phosphate (R00575, EC 6.3.5.5). Catalysed by carbamoyl-phosphate synthase large subunit: EKG83_26435, EKG83_35915; carbamoyl-phosphate synthase small subunit: EKG83_35920.
(2) Carbamoyl phosphate => N-Carbamoyl-L-aspartate. Carbamoyl phosphate + L-Aspartate <=> Orthophosphate + N-Carbamoyl-L-aspartate (R01397, EC 2.1.3.2). Catalysed by aspartate carbamoyltransferase catalytic subunit: EKG83_35935.
(3) N-Carbamoyl-L-aspartate <=> (S)-Dihydroorotate. (S)-Dihydroorotate + H2O <=> N-Carbamoyl-L-aspartate (R01993, EC 3.5.2.3). Catalysed by dihydroorotase: EKG83_35930.
(4) (S)-Dihydroorotate <=> Orotate. (S)-Dihydroorotate + Quinone <=> Orotate + Hydroquinone (R01868, EC 1.3.5.2). Catalysed by dihydroorotate dehydrogenase: EKG83_38890.
(5) Orotate + 5-Phospho-alpha-D-ribose 1-diphosphate <=> Orotidine 5'-phosphate. Orotidine 5'-phosphate + Diphosphate <=> Orotate + 5-Phospho-alpha-D-ribose 1-diphosphate (R01870, EC 2.4.2.10). Catalysed by orotate phosphoribosyltransferase: EKG83_45765.
(6) Orotidine 5'-phosphate => UMP. Orotidine 5'-phosphate <=> UMP + CO2 (R00965, EC 4.1.1.23). Catalysed by orotidine-5'-phosphate decarboxylase: pyrF (EKG83_35910).

Pyrimidine deoxyribonucleotide biosynthesis, UDP => dTTP (module M00938, partly present):
(1) UDP => dUDP. dUDP + Thioredoxin disulfide + H2O <=> Thioredoxin + UDP (R02018, EC 1.17.4.1). Catalysed by ribonucleoside-diphosphate reductase alpha chain: EKG83_08330.
(2) dUDP <=> dUTP. ATP + dUDP <=> ADP + dUTP (R02331, EC 2.7.4.6). Catalysed by nucleoside-diphosphate kinase: EKG83_06890.
(3) dUTP => dUMP. dUTP + H2O <=> dUMP + Diphosphate (R02100, EC 3.6.1.23). Catalysed by dUTP diphosphatase: EKG83_08860.
(4) dUMP => dTMP. 5,10-Methylenetetrahydrofolate + dUMP + NADPH + H+ <=> Tetrahydrofolate + dTMP + NADP+ (R06613, EC 2.1.1.148). Catalysed by thymidylate synthase (FAD): EKG83_39020.
(5) dTMP => dTDP. ATP + dTMP <=> ADP + dTDP (R02094, EC 2.7.4.9). Catalysed by dTMP kinase: EKG83_01575, EKG83_14825, EKG83_42315.
(6) dTDP <=> dTTP. ATP + dTDP <=> ADP + dTTP (R02093, EC 2.7.4.6). Catalysed by nucleoside-diphosphate kinase: EKG83_06890.

Pyrimidine degradation, uracil => beta-alanine, thymine => 3-aminoisobutanoate (module M00046, partly present):
(1) Uracil <=> 5,6-Dihydrouracil. Reaction R00978 or R00977. No gene is listed for this step.
(2) 5,6-Dihydrouracil <=> 3-Ureidopropionate. 5,6-Dihydrouracil + H2O <=> 3-Ureidopropionate (R02269, EC 3.5.2.2). Catalysed by dihydropyrimidinase: hydA (EKG83_34880).
(3) 3-Ureidopropionate => beta-Alanine. 3-Ureidopropionate + H2O <=> beta-Alanine + CO2 + Ammonia (R00905, EC 3.5.1.6). Catalysed by beta-ureidopropionase: EKG83_34875; beta-ureidopropionase / N-carbamoyl-L-amino-acid hydrolase: EKG83_41990.
(4) New starting compound: Thymine <=> (R)-5,6-Dihydrothymine. Reaction R01415 or R11026. No gene is listed for this step.
(5) (R)-5,6-Dihydrothymine <=> (R)-3-Ureidoisobutyrate. (R)-5,6-Dihydrothymine + H2O <=> (R)-3-Ureidoisobutyrate (R03055, EC 3.5.2.2). Catalysed by dihydropyrimidinase: hydA.
(6) (R)-3-Ureidoisobutyrate => (R)-3-Amino-2-methylpropanoate. (R)-3-Ureidoisobutyrate + H2O <=> (R)-3-Amino-2-methylpropanoate + CO2 + Ammonia (R04666, EC 3.5.1.6). Catalysed by beta-ureidopropionase: EKG83_34875; beta-ureidopropionase / N-carbamoyl-L-amino-acid hydrolase: EKG83_41990.

Deoxyribonucleotide biosynthesis, ADP/GDP/CDP/UDP => dATP/dGTP/dCTP/dUTP (module M00053, partly present):
(1) ADP => dADP. dADP + Thioredoxin disulfide + H2O <=> Thioredoxin + ADP (R02017, EC 1.17.4.1). Catalysed by ribonucleoside-diphosphate reductase alpha chain: EKG83_08330.
(2) dADP => dATP. ATP + dADP <=> ADP + dATP (R01137, EC 2.7.4.6). Catalysed by nucleoside-diphosphate kinase: EKG83_06890.
(3) New starting compound: GDP => dGDP. dGDP + Thioredoxin disulfide + H2O <=> GDP + Thioredoxin (R02019, EC 1.17.4.1). Catalysed by ribonucleoside-diphosphate reductase alpha chain: EKG83_08330.
(4) dGDP => dGTP. ATP + dGDP <=> ADP + dGTP (R01857, EC 2.7.4.6). Catalysed by nucleoside-diphosphate kinase: EKG83_06890.
(5) New starting compound: CDP => dCDP. dCDP + Thioredoxin disulfide + H2O <=> Thioredoxin + CDP (R02024, EC 1.17.4.1). Catalysed by ribonucleoside-diphosphate reductase alpha chain: EKG83_08330.
(6) dCDP <=> dCTP. ATP + dCDP <=> ADP + dCTP (R02326, EC 2.7.4.6). Catalysed by nucleoside-diphosphate kinase: EKG83_06890.
(7) New starting compound: UDP => dUDP. Reaction R02018 (EKG83_08330), as in step 1 of module M00938.
(8) dUDP <=> dUTP. Reaction R02331 (EKG83_06890), as in step 2 of module M00938.

Further reactions:
* 3-Oxopropanoate => 3-Hydroxypropanoate. 3-Hydroxypropanoate + NADP+ <=> 3-Oxopropanoate + NADPH + H+ (R09289, EC 1.1.1.-). Catalysed by 3-hydroxypropanoate dehydrogenase: EKG83_38150.
* Uracil => UMP. UMP + Diphosphate <=> Uracil + 5-Phospho-alpha-D-ribose 1-diphosphate (R00966, EC 2.4.2.9). Catalysed by uracil phosphoribosyltransferase: EKG83_42880; pyrimidine operon attenuation protein / uracil phosphoribosyltransferase: pyrR (EKG83_35940).
* UMP => Uridine. UMP + H2O <=> Uridine + Orthophosphate (R00963, EC 3.1.3.5, 3.1.3.-). Catalysed by 5'-nucleotidase: EKG83_00795; 5'-nucleotidase: EKG83_02480; 5'/3'-nucleotidase: EKG83_24305; pyrimidine 5'-nucleotidase: EKG83_31625.
* Uracil <=> Pseudouridine 5'-phosphate. Uracil + D-Ribose 5-phosphate <=> Pseudouridine 5'-phosphate + H2O (R01055, EC 4.2.1.70). Catalysed by pseudouridylate synthase: EKG83_08675.
* dUMP => dUDP. ATP + dUMP <=> ADP + dUDP (R02098, EC 2.7.4.9). Catalysed by dTMP kinase: EKG83_01575, EKG83_14825, EKG83_42315.
* dUMP => Deoxyuridine. dUMP + H2O <=> Deoxyuridine + Orthophosphate (R02102, EC 3.1.3.5, 3.1.3.-). Catalysed by 5'-nucleotidase: EKG83_00795; 5'-nucleotidase: EKG83_02480; 5'/3'-nucleotidase: EKG83_24305; pyrimidine 5'-nucleotidase: EKG83_31625.
* Deoxyuridine => dUMP. ATP + Deoxyuridine <=> ADP + dUMP (R02099, EC 2.7.1.21). Catalysed by thymidine kinase: EKG83_23975.
* Deoxyuridine <=> Uracil. Deoxyuridine + Orthophosphate <=> Uracil + 2-Deoxy-D-ribose 1-phosphate (R02484, EC 2.4.2.4). Catalysed by thymidine phosphorylase: EKG83_43015.
* dTMP => Thymidine. dTMP + H2O <=> Thymidine + Orthophosphate (R01569, EC 3.1.3.5, 3.1.3.-). Catalysed by 5'-nucleotidase: EKG83_00795; 5'-nucleotidase: EKG83_02480; 5'/3'-nucleotidase: EKG83_24305; pyrimidine 5'-nucleotidase: EKG83_31625.
* Thymidine => dTMP. ATP + Thymidine <=> ADP + dTMP (R01567, EC 2.7.1.21). Catalysed by thymidine kinase: EKG83_23975.
* Thymidine <=> Thymine + 2-Deoxy-D-ribose 1-phosphate. Thymidine + Orthophosphate <=> Thymine + 2-Deoxy-D-ribose 1-phosphate (R01570, EC 2.4.2.4). Catalysed by thymidine phosphorylase: EKG83_43015.
* dTTP => dTMP. dTTP + H2O <=> dTMP + Diphosphate (R11323, EC 3.6.1.-). Catalysed by nucleoside triphosphate pyrophosphatase: EKG83_42680.
* UTP => UMP. UTP + H2O <=> UMP + Diphosphate (R00662, EC 3.6.1.-). Catalysed by nucleoside triphosphate pyrophosphatase: EKG83_42680.
* CTP => CMP. CTP + H2O <=> CMP + Diphosphate (R00515, EC 3.6.1.-). Catalysed by nucleoside triphosphate pyrophosphatase: EKG83_42680.
* Cytosine => Uracil. Cytosine + H2O <=> Uracil + Ammonia (R00974, EC 3.5.4.1). Catalysed by cytosine/creatinine deaminase: EKG83_37145.
* CMP => Cytidine. CMP + H2O <=> Cytidine + Orthophosphate (R00511, EC 3.1.3.5, 3.1.3.-). Catalysed by 5'-nucleotidase: EKG83_00795; 5'-nucleotidase: EKG83_02480; 5'/3'-nucleotidase: EKG83_24305; pyrimidine 5'-nucleotidase: EKG83_31625.
* CMP <=> CDP. ATP + CMP <=> ADP + CDP (R00512, EC 2.7.4.25). Catalysed by CMP/dCMP kinase: EKG83_09585.
* dCMP => Deoxycytidine. dCMP + H2O <=> Deoxycytidine + Orthophosphate (R01664, EC 3.1.3.5, 3.1.3.-). Catalysed by 5'-nucleotidase: EKG83_00795; 5'-nucleotidase: EKG83_02480; 5'/3'-nucleotidase: EKG83_24305; pyrimidine 5'-nucleotidase: EKG83_31625.
* dCMP <=> dCDP. ATP + dCMP <=> ADP + dCDP (R01665, EC 2.7.4.25). Catalysed by CMP/dCMP kinase: EKG83_09585.
* 2'-Deoxy-5-hydroxymethylcytidine-5'-diphosphate => 2'-Deoxy-5-hydroxymethylcytidine-5'-triphosphate. 2'-Deoxy-5-hydroxymethylcytidine-5'-diphosphate + ATP <=> 2'-Deoxy-5-hydroxymethylcytidine-5'-triphosphate + ADP (R00139, EC 2.7.4.6). Catalysed by nucleoside-diphosphate kinase: EKG83_06890.
* Deoxycytidine => Deoxyuridine. Deoxycytidine + H2O <=> Deoxyuridine + Ammonia (R02485, EC 3.5.4.5). Catalysed by cytidine deaminase: EKG83_05925, EKG83_09820, EKG83_43020.
* dCTP => dUTP. dCTP + H2O <=> dUTP + Ammonia (R02325, EC 3.5.4.13). Catalysed by dCTP deaminase: EKG83_45860.
* Cytidine => Uridine. Cytidine + H2O <=> Uridine + Ammonia (R01878, EC 3.5.4.5). Catalysed by cytidine deaminase: EKG83_05925, EKG83_09820, EKG83_43020.
* 5-Methylcytosine => Thymine. 5-Methylcytosine + H2O <=> Thymine + Ammonia (R01411, EC 3.5.4.1). Catalysed by cytosine/creatinine deaminase: EKG83_37145.
* 2',3'-Cyclic UMP => 3'-UMP. 2',3'-Cyclic UMP + H2O <=> 3'-UMP (R03538, EC 3.1.4.16). Catalysed by 2',3'-cyclic-nucleotide 2'-phosphodiesterase / 3'-nucleotidase: EKG83_11355.
* 3'-UMP => Uridine. 3'-UMP + H2O <=> Uridine + Orthophosphate (R01877, EC 3.1.3.6). Catalysed by 2',3'-cyclic-nucleotide 2'-phosphodiesterase / 3'-nucleotidase: EKG83_11355; 5'/3'-nucleotidase: EKG83_24305.
* 2',3'-Cyclic CMP => 3'-CMP. 2',3'-Cyclic CMP + H2O <=> 3'-CMP (R03929, EC 3.1.4.16). Catalysed by 2',3'-cyclic-nucleotide 2'-phosphodiesterase / 3'-nucleotidase: EKG83_11355.
* 3'-CMP => Cytidine. 3'-CMP + H2O <=> Cytidine + Orthophosphate (R02370, EC 3.1.3.6). Catalysed by 2',3'-cyclic-nucleotide 2'-phosphodiesterase / 3'-nucleotidase: EKG83_11355; 5'/3'-nucleotidase: EKG83_24305.

Compounds on the reference map, across all species:
UDP; DNA; RNA; CMP; CTP; L-Glutamine; UTP; Urea; beta-Alanine; UMP; Uracil; CDP; 5-Phospho-alpha-D-ribose 1-diphosphate; Carbamoyl phosphate; Thymine; Thymidine; 3-Oxopropanoate; dCMP; Orotate; Uridine; (S)-Dihydroorotate; dTDP; dTMP; dUMP; Cytosine; Malonate; 5,6-Dihydrouracil; N-Carbamoyl-L-aspartate; dCTP; dTTP; dUTP; Cytidine; Deoxyuridine; 2-Deoxy-D-ribose 1-phosphate; dCDP; Barbiturate; Deoxycytidine; 3',5'-Cyclic CMP; 3-Hydroxypropanoate; Orotidine 5'-phosphate; Pseudouridine 5'-phosphate; (R)-3-Amino-2-methylpropanoate; dUDP; 3'-UMP; Carbamate; Pseudouridine; Methylmalonate; 2',3'-Cyclic CMP; 2',3'-Cyclic UMP; 5-Methylcytosine; 3-Ureidopropionate; 5-Hydroxymethyldeoxycytidylate; 5-Methylbarbiturate; 3'-CMP; P1,P4-Bis(5'-uridyl) tetraphosphate; 2'-Deoxy-5-hydroxymethylcytidine-5'-diphosphate; 2'-Deoxy-5-hydroxymethylcytidine-5'-triphosphate; 3-Oxo-3-ureidopropanoate; (Z)-3-Ureidoacrylate peracid; (Z)-3-Peroxyaminoacrylate; Aminoacrylate; Ureidoacrylate; 3-Oxo-3-ureidoisobutyrate; (R)-5,6-Dihydrothymine; (R)-3-Ureidoisobutyrate; 3',5'-Cyclic UMP

Modules complete in this genome:
* Pyrimidine ribonucleotide biosynthesis, UMP => UDP/UTP,CDP/CTP (M00052)

Related pathways:
* Pentose phosphate pathway; Arginine biosynthesis; Alanine, aspartate and glutamate metabolism; Valine, leucine and isoleucine degradation; beta-Alanine metabolism
